MapMan bin: Cell wall organisation > hemicellulose > xyloglucan > biosynthesis > 1,2-alpha-fucosyltransferase (FUT)
Species: Triticum aestivum
Database: MapMan bin assignment (PLAZA 5.0)
Identifier: 21.2.1.1.4
Parent bin: Cell wall organisation > hemicellulose > xyloglucan > biosynthesis

Genes assigned to this bin (54):
LOC123169389, TraesCS7B03G0203900, LOC123128480, TraesCS7A03G0404500, LOC123145608, LOC123160203, LOC123134590, LOC123145601, TraesCS7B03G0204700, LOC123138365, LOC123157164, LOC123169009, LOC123083838, LOC123138364, LOC123141848, LOC123183231, LOC123147974, LOC123094720, LOC123145607, TraesCS7A03G0404700, TraesCS7A03G0403500, LOC123050779, LOC123161702, TraesCS6A03G0829500, LOC123169968,
TraesCS7A03G0404400, LOC123191222, LOC123121734, LOC123161317, LOC123112203, LOC123134593, LOC123186687, LOC123169620, LOC123057509, LOC123107153, LOC123172176, LOC123167228, LOC123131018, LOC123145604, LOC123134592, LOC123157707, LOC123128476, LOC123152048, LOC123128483, LOC123147780, TraesCS7B03G0203400, LOC123170078, LOC123148619, LOC123145605, LOC123099787,
LOC123151910, LOC123138359, LOC123168470, LOC123169333
